Organism: Glycine max
Source: PlantRegMap
Method: promoter scan with the factor's binding motif, no further support

Genes with the motif in their promoter (1080):
Glyma.10G125100, Glyma.11G240100, Glyma.01G159200, Glyma.16G059300, Glyma.08G216400, Glyma.14G052400, Glyma.05G167700, Glyma.04G219700, Glyma.08G354000, Glyma.04G108300, Glyma.08G156600, Glyma.11G175000, Glyma.20G212600, Glyma.14G188100, Glyma.13G011800, Glyma.10G195700, Glyma.15G003100, Glyma.10G294600, Glyma.14G013400, Glyma.17G117600, Glyma.15G043200, Glyma.12G129800, Glyma.06G031000, Glyma.14G084500, Glyma.19G215100,
Glyma.16G068900, Glyma.01G142700, Glyma.19G135000, Glyma.19G178500, Glyma.16G195600, Glyma.06G100400, Glyma.10G140900, Glyma.07G172100, Glyma.06G306800, Glyma.01G110500, Glyma.08G066200, Glyma.07G256900, Glyma.14G116200, Glyma.10G292600, Glyma.19G225400, Glyma.06G143200, Glyma.19G183500, Glyma.10G069800, Glyma.10G016800, Glyma.10G059300, Glyma.12G055500, Glyma.06G004700, Glyma.16G005400, Glyma.05G046000, Glyma.05G248500,
Glyma.10G271800, Glyma.07G059700, Glyma.07G152100, Glyma.19G008600, Glyma.18G288400, Glyma.06G296800, Glyma.19G090900, Glyma.10G225100, Glyma.09G228600, Glyma.19G099300, Glyma.06G031100, Glyma.20G000800, Glyma.12G190900, Glyma.03G211200, Glyma.01G156300, Glyma.19G245600, Glyma.13G228600, Glyma.02G057000, Glyma.04G167900, Glyma.19G176200, Glyma.01G054600, Glyma.03G103100, Glyma.13G012200, Glyma.13G296200, Glyma.06G264500,
Glyma.17G226800, Glyma.07G227300, Glyma.05G056200, Glyma.15G159100, Glyma.18G004400, Glyma.19G159100, Glyma.12G088100, Glyma.04G096400, Glyma.10G134600, Glyma.08G350500, Glyma.13G310600, Glyma.08G210500, Glyma.09G051800, Glyma.10G064000, Glyma.19G097000, Glyma.11G110800, Glyma.19G212200, Glyma.14G066200, Glyma.09G168000, Glyma.14G052100, Glyma.10G001200, Glyma.06G014100, Glyma.11G256100, Glyma.20G065600, Glyma.03G025400,
Glyma.16G057300, Glyma.12G088000, Glyma.06G220400, Glyma.16G126300, Glyma.09G028700, Glyma.10G103400, Glyma.17G188700, Glyma.11G192100, Glyma.04G054800, Glyma.19G231900, Glyma.08G095700, Glyma.05G201500, Glyma.19G124200, Glyma.10G264200, Glyma.03G215700, Glyma.10G050900, Glyma.13G020300, Glyma.16G197600, Glyma.12G001600, Glyma.05G122500, Glyma.01G018400, Glyma.08G064700, Glyma.08G348200, Glyma.18G061900, Glyma.20G189000,
Glyma.19G066600, Glyma.03G218500, Glyma.03G111800, Glyma.12G114800, Glyma.04G186800, Glyma.08G015300, Glyma.12G190000, Glyma.19G262600, Glyma.02G107100, Glyma.09G100100, Glyma.03G170700, Glyma.11G018900, Glyma.20G119500, Glyma.10G234500, Glyma.16G035400, Glyma.10G297600, Glyma.15G089600, Glyma.17G006000, Glyma.08G216500, Glyma.06G294500, Glyma.10G262500, Glyma.11G004800, Glyma.06G031700, Glyma.17G031600, Glyma.03G055600,
Glyma.05G101300, Glyma.11G044500, Glyma.09G034500, Glyma.07G264400, Glyma.20G020600, Glyma.15G045600, Glyma.14G163500, Glyma.19G092200, Glyma.07G041100, Glyma.20G140400, Glyma.08G161800, Glyma.04G203500, Glyma.07G156700, Glyma.18G084200, Glyma.15G234700, Glyma.20G131600, Glyma.16G009200, Glyma.04G159200, Glyma.18G159000, Glyma.12G024900, Glyma.20G129300, Glyma.09G000700, Glyma.04G030100, Glyma.04G192300, Glyma.18G180200,
Glyma.06G315500, Glyma.11G220200, Glyma.18G099300, Glyma.12G085400, Glyma.08G267700, Glyma.18G269100, Glyma.20G110700, Glyma.08G169200, Glyma.03G100100, Glyma.08G083500, Glyma.17G164800, Glyma.20G166200, Glyma.01G145700, Glyma.16G043200, Glyma.12G153000, Glyma.18G177000, Glyma.18G009800, Glyma.04G079300, Glyma.10G280200, Glyma.14G156100, Glyma.17G159400, Glyma.08G334700, Glyma.04G038000, Glyma.12G240600, Glyma.11G016200,
Glyma.07G187400, Glyma.18G136700, Glyma.02G173000, Glyma.15G231600, Glyma.04G098300, Glyma.06G060300, Glyma.12G020700, Glyma.07G232200, Glyma.10G146600, Glyma.18G118000, Glyma.09G003000, Glyma.12G046000, Glyma.17G215100, Glyma.19G160400, Glyma.09G078400, Glyma.05G016100, Glyma.04G168100, Glyma.05G069500, Glyma.07G217500, Glyma.11G128100, Glyma.10G209300, Glyma.04G030900, Glyma.17G159700, Glyma.11G140100, Glyma.16G006800,
Glyma.12G164300, Glyma.01G041300, Glyma.20G154500, Glyma.10G266700, Glyma.07G184100, Glyma.07G254400, Glyma.10G161900, Glyma.U009700, Glyma.01G235800, Glyma.08G237900, Glyma.03G109300, Glyma.10G254700, Glyma.03G103000, Glyma.04G039100, Glyma.U040100, Glyma.05G181300, Glyma.08G276700, Glyma.09G002800, Glyma.04G125000, Glyma.04G135600, Glyma.20G205000, Glyma.07G110200, Glyma.11G126400, Glyma.16G143300, Glyma.08G317600,
Glyma.16G059400, Glyma.15G088500, Glyma.18G185700, Glyma.12G238600, Glyma.10G067700, Glyma.09G124900, Glyma.11G010800, Glyma.14G029700, Glyma.20G197500, Glyma.01G178600, Glyma.10G263300, Glyma.11G172800, Glyma.10G033000, Glyma.15G126700, Glyma.13G281800, Glyma.06G154400, Glyma.08G019700, Glyma.19G113200, Glyma.20G218600, Glyma.03G072500, Glyma.17G078300, Glyma.04G145200, Glyma.10G238400, Glyma.17G212000, Glyma.02G241400,
Glyma.15G188200, Glyma.17G238200, Glyma.07G218300, Glyma.02G277500, Glyma.10G082300, Glyma.14G198500, Glyma.10G177600, Glyma.15G122800, Glyma.05G179200, Glyma.16G069400, Glyma.07G195000, Glyma.11G120900, Glyma.06G102000, Glyma.08G202700, Glyma.07G191900, Glyma.14G075400, Glyma.12G155900, Glyma.04G076600, Glyma.17G188500, Glyma.08G084600, Glyma.18G093100, Glyma.08G054300, Glyma.07G164400, Glyma.08G143700, Glyma.08G363300,
Glyma.05G055800, Glyma.06G000800, Glyma.09G084800, Glyma.09G104200, Glyma.04G046400, Glyma.07G114100, Glyma.05G206200, Glyma.20G020700, Glyma.18G262500, Glyma.11G084800, Glyma.05G045300, Glyma.04G201800, Glyma.04G043800, Glyma.06G108900, Glyma.16G140000, Glyma.12G084900, Glyma.16G146200, Glyma.10G105900, Glyma.04G037400, Glyma.19G238600, Glyma.01G128100, Glyma.01G052700, Glyma.20G117300, Glyma.20G089400, Glyma.19G229300,
Glyma.04G207900, Glyma.02G049500, Glyma.11G232900, Glyma.16G164300, Glyma.18G265900, Glyma.19G155400, Glyma.09G126600, Glyma.06G054900, Glyma.13G018100, Glyma.03G077800, Glyma.18G255100, Glyma.20G061500, Glyma.10G158500, Glyma.16G058400, Glyma.15G082900, Glyma.12G222500, Glyma.09G183700, Glyma.14G077500, Glyma.20G139600, Glyma.03G247700, Glyma.16G056100, Glyma.08G213600, Glyma.14G184700, Glyma.01G180400, Glyma.17G256100,
Glyma.01G199500, Glyma.09G172600, Glyma.12G152700, Glyma.02G170500, Glyma.12G123900, Glyma.18G064600, Glyma.15G177100, Glyma.14G004600, Glyma.10G241900, Glyma.13G030100, Glyma.14G217000, Glyma.09G205900, Glyma.15G226000, Glyma.16G040900, Glyma.12G068400, Glyma.08G355700, Glyma.09G106000, Glyma.08G253000, Glyma.16G130400, Glyma.18G051500, Glyma.03G200500, Glyma.11G240700, Glyma.20G056800, Glyma.10G020400, Glyma.04G078900,
Glyma.09G059800, Glyma.09G137100, Glyma.19G110900, Glyma.08G056900, Glyma.12G112200, Glyma.11G237900, Glyma.04G212000, Glyma.11G209100, Glyma.10G041600, Glyma.08G272100, Glyma.05G027200, Glyma.09G245200, Glyma.02G241600, Glyma.06G165200, Glyma.16G066200, Glyma.20G210300, Glyma.13G206100, Glyma.01G024100, Glyma.03G159800, Glyma.10G156300, Glyma.14G195100, Glyma.08G219700, Glyma.10G095400, Glyma.02G152800, Glyma.03G218400,
Glyma.09G266100, Glyma.09G077800, Glyma.12G012600, Glyma.02G255300, Glyma.06G163400, Glyma.10G237600, Glyma.04G078300, Glyma.19G062900, Glyma.08G201900, Glyma.19G102600, Glyma.13G312200, Glyma.08G293200, Glyma.U026900, Glyma.08G164700, Glyma.03G198600, Glyma.08G042400, Glyma.18G230300, Glyma.19G165400, Glyma.13G049500, Glyma.16G036200, Glyma.13G069000, Glyma.05G245400, Glyma.19G001200, Glyma.11G148000, Glyma.08G037400,
Glyma.03G080400, Glyma.12G009900, Glyma.17G084000, Glyma.06G127400, Glyma.01G087300, Glyma.04G019000, Glyma.10G245300, Glyma.01G054500, Glyma.20G047400, Glyma.16G066800, Glyma.03G232900, Glyma.01G113300, Glyma.08G287200, Glyma.09G226900, Glyma.02G102300, Glyma.06G194800, Glyma.06G274200, Glyma.08G218800, Glyma.13G265400, Glyma.10G224200, Glyma.09G157200, Glyma.02G284700, Glyma.02G186900, Glyma.15G222700, Glyma.13G155000,
Glyma.08G262900, Glyma.08G046100, Glyma.17G177600, Glyma.02G172500, Glyma.06G040500, Glyma.06G036200, Glyma.06G226700, Glyma.20G119000, Glyma.09G117400, Glyma.16G164000, Glyma.02G250400, Glyma.06G107200, Glyma.10G059800, Glyma.18G137900, Glyma.11G098900, Glyma.19G088200, Glyma.16G197700, Glyma.09G083600, Glyma.04G057700, Glyma.07G065900, Glyma.09G061800, Glyma.12G191100, Glyma.06G204900, Glyma.05G117200, Glyma.20G159800,
Glyma.15G178700, Glyma.05G121500, Glyma.06G206900, Glyma.11G177900, Glyma.13G256600, Glyma.12G186000, Glyma.03G155600, Glyma.01G100000, Glyma.04G008500, Glyma.16G204700, Glyma.15G068700, Glyma.18G239400, Glyma.13G246300, Glyma.17G187800, Glyma.06G286400, Glyma.05G012300, Glyma.19G163800, Glyma.13G190100, Glyma.13G332800, Glyma.09G021000, Glyma.04G168300, Glyma.08G213700, Glyma.13G363200, Glyma.17G147300, Glyma.06G058400,
Glyma.09G234300, Glyma.14G035000, Glyma.01G176800, Glyma.10G119200, Glyma.11G144700, Glyma.05G151100, Glyma.16G099100, Glyma.16G031700, Glyma.09G235900, Glyma.05G174100, Glyma.08G181700, Glyma.18G206300, Glyma.18G165700, Glyma.16G034400, Glyma.04G114900, Glyma.16G181800, Glyma.08G306600, Glyma.10G079100, Glyma.20G060500, Glyma.05G224000, Glyma.14G093400, Glyma.04G175400, Glyma.08G239400, Glyma.18G203200, Glyma.U025400,
Glyma.05G151200, Glyma.19G160000, Glyma.02G190100, Glyma.05G065000, Glyma.06G251100, Glyma.01G097300, Glyma.05G009700, Glyma.U022800, Glyma.03G077600, Glyma.17G091200, Glyma.19G126200, Glyma.05G051600, Glyma.08G154800, Glyma.12G062100, Glyma.06G290500, Glyma.14G001800, Glyma.04G110200, Glyma.16G164800, Glyma.03G039900, Glyma.13G245600, Glyma.01G148800, Glyma.08G194200, Glyma.16G051400, Glyma.14G167500, Glyma.04G079600,
Glyma.08G329300, Glyma.U007200, Glyma.11G095700, Glyma.17G162000, Glyma.12G066300, Glyma.07G188800, Glyma.15G044100, Glyma.13G349400, Glyma.01G200600, Glyma.07G134400, Glyma.01G121600, Glyma.04G212900, Glyma.16G051200, Glyma.13G165900, Glyma.17G254900, Glyma.03G206900, Glyma.10G204000, Glyma.02G029700, Glyma.05G200800, Glyma.20G000400, Glyma.16G195900, Glyma.03G131800, Glyma.07G265000, Glyma.08G183800, Glyma.10G287600,
Glyma.05G196000, Glyma.03G201900, Glyma.15G072200, Glyma.10G162400, Glyma.02G041100, Glyma.08G068600, Glyma.08G199100, Glyma.15G275800, Glyma.04G163700, Glyma.20G246000, Glyma.03G195500, Glyma.12G082300, Glyma.15G259200, Glyma.15G102700, Glyma.14G162700, Glyma.12G020200, Glyma.10G027100, Glyma.06G309800, Glyma.10G153800, Glyma.09G115600, Glyma.15G047500, Glyma.09G168800, Glyma.08G226300, Glyma.20G085400, Glyma.12G084200,
Glyma.19G176900, Glyma.09G199000, Glyma.14G189400, Glyma.19G147100, Glyma.07G113400, Glyma.15G171100, Glyma.19G088100, Glyma.05G143700, Glyma.09G173200, Glyma.20G048500, Glyma.11G138000, Glyma.06G163600, Glyma.08G047700, Glyma.20G144300, Glyma.09G258900, Glyma.13G083800, Glyma.19G202400, Glyma.18G131600, Glyma.09G154100, Glyma.19G260300, Glyma.11G189400, Glyma.18G112000, Glyma.13G146900, Glyma.20G070300, Glyma.04G074700,
Glyma.04G095700, Glyma.18G047800, Glyma.11G154000, Glyma.02G272000, Glyma.11G228700, Glyma.06G270100, Glyma.03G205800, Glyma.09G000200, Glyma.05G224700, Glyma.12G195700, Glyma.19G110800, Glyma.02G265800, Glyma.13G088100, Glyma.17G019600, Glyma.06G292700, Glyma.03G258200, Glyma.06G153900, Glyma.U008400, Glyma.10G273900, Glyma.11G026500, Glyma.11G009900, Glyma.16G133100, Glyma.10G097300, Glyma.02G053600, Glyma.09G155400,
Glyma.18G273600, Glyma.13G134600, Glyma.15G060300, Glyma.06G101100, Glyma.11G046900, Glyma.08G200500, Glyma.19G021700, Glyma.11G049200, Glyma.18G251900, Glyma.15G138200, Glyma.19G063400, Glyma.20G228100, Glyma.16G001000, Glyma.02G250600, Glyma.12G141100, Glyma.19G188300, Glyma.06G027900, Glyma.06G042600, Glyma.06G021000, Glyma.18G017300, Glyma.18G221700, Glyma.06G066700, Glyma.04G200400, Glyma.08G095800, Glyma.06G265500,
Glyma.05G204600, Glyma.01G072900, Glyma.15G205100, Glyma.15G130800, Glyma.02G142600, Glyma.09G111400, Glyma.06G275600, Glyma.01G001600, Glyma.03G167700, Glyma.02G029800, Glyma.05G102300, Glyma.08G008200, Glyma.03G144400, Glyma.19G168500, Glyma.13G073900, Glyma.06G260200, Glyma.15G055600, Glyma.12G048300, Glyma.05G060900, Glyma.10G156500, Glyma.19G245100, Glyma.12G219500, Glyma.03G042700, Glyma.08G361900, Glyma.14G117000,
Glyma.03G073700, Glyma.13G344600, Glyma.11G171000, Glyma.11G225100, Glyma.18G072600, Glyma.15G042700, Glyma.U038300, Glyma.13G358700, Glyma.19G239600, Glyma.03G066100, Glyma.14G009500, Glyma.11G067900, Glyma.06G118900, Glyma.15G189600, Glyma.09G245500, Glyma.02G153400, Glyma.13G013700, Glyma.05G080800, Glyma.08G111400, Glyma.09G268200, Glyma.14G125600, Glyma.02G272700, Glyma.19G116600, Glyma.08G195200, Glyma.03G232300,
Glyma.20G079200, Glyma.16G088300, Glyma.02G050300, Glyma.11G047100, Glyma.02G239800, Glyma.06G123800, Glyma.20G014100, Glyma.08G320600, Glyma.08G075300, Glyma.16G050100, Glyma.11G129500, Glyma.06G007300, Glyma.05G230000, Glyma.04G142300, Glyma.07G190300, Glyma.12G097500, Glyma.09G139500, Glyma.04G048700, Glyma.04G121900, Glyma.02G159600, Glyma.16G016900, Glyma.20G055500, Glyma.19G027600, Glyma.18G085900, Glyma.20G223300,
Glyma.13G148600, Glyma.06G098500, Glyma.08G062500, Glyma.12G152900, Glyma.06G057800, Glyma.14G065600, Glyma.09G128100, Glyma.06G294100, Glyma.08G072200, Glyma.09G042400, Glyma.20G141500, Glyma.02G043900, Glyma.14G125700, Glyma.19G079900, Glyma.15G039800, Glyma.10G088500, Glyma.11G190100, Glyma.08G252600, Glyma.06G220500, Glyma.13G368600, Glyma.14G026600, Glyma.17G162400, Glyma.07G094000, Glyma.12G218400, Glyma.16G058900,
Glyma.13G014600, Glyma.07G011200, Glyma.18G146400, Glyma.19G203300, Glyma.17G009100, Glyma.15G257900, Glyma.08G354600, Glyma.16G056300, Glyma.17G209500, Glyma.07G011000, Glyma.12G107200, Glyma.11G100000, Glyma.13G146500, Glyma.U041600, Glyma.15G099300, Glyma.09G031300, Glyma.16G099000, Glyma.18G245400, Glyma.14G037200, Glyma.02G241500, Glyma.08G077000, Glyma.19G030000, Glyma.16G112300, Glyma.09G010900, Glyma.07G105200,
Glyma.11G245500, Glyma.04G000500, Glyma.19G142300, Glyma.12G135500, Glyma.18G026600, Glyma.12G063700, Glyma.03G202100, Glyma.14G185200, Glyma.15G166500, Glyma.18G281100, Glyma.10G143900, Glyma.01G027700, Glyma.12G037100, Glyma.11G064200, Glyma.09G225500, Glyma.01G232200, Glyma.06G039000, Glyma.17G107900, Glyma.05G194200, Glyma.11G116200, Glyma.07G022200, Glyma.08G119000, Glyma.09G207900, Glyma.13G277300, Glyma.08G058300,
Glyma.08G132400, Glyma.19G206500, Glyma.05G210500, Glyma.17G232100, Glyma.08G095300, Glyma.18G129500, Glyma.13G346700, Glyma.09G280000, Glyma.07G124000, Glyma.15G265800, Glyma.17G087300, Glyma.05G140400, Glyma.16G003000, Glyma.06G042000, Glyma.15G018300, Glyma.05G042800, Glyma.12G101700, Glyma.16G218400, Glyma.06G057500, Glyma.14G032100, Glyma.04G117600, Glyma.18G276200, Glyma.13G082600, Glyma.11G070500, Glyma.01G017500,
Glyma.17G133600, Glyma.09G057700, Glyma.19G113300, Glyma.16G077700, Glyma.04G236900, Glyma.17G222100, Glyma.09G110600, Glyma.06G026000, Glyma.01G211800, Glyma.11G005600, Glyma.10G271400, Glyma.02G250300, Glyma.01G173200, Glyma.14G094900, Glyma.20G174500, Glyma.14G179000, Glyma.01G115100, Glyma.10G170800, Glyma.18G101700, Glyma.20G092200, Glyma.05G183800, Glyma.02G138200, Glyma.03G082000, Glyma.19G099800, Glyma.02G151300,
Glyma.08G271300, Glyma.10G068600, Glyma.02G067000, Glyma.03G162500, Glyma.13G009300, Glyma.11G061000, Glyma.15G211600, Glyma.16G166300, Glyma.15G053400, Glyma.03G080800, Glyma.09G261900, Glyma.05G041300, Glyma.16G104400, Glyma.02G000900, Glyma.20G101400, Glyma.06G162000, Glyma.11G154200, Glyma.16G010800, Glyma.13G192700, Glyma.08G345500, Glyma.08G067100, Glyma.20G222600, Glyma.11G085600, Glyma.19G129000, Glyma.11G009100,
Glyma.07G104500, Glyma.13G369100, Glyma.08G297600, Glyma.10G161000, Glyma.13G249700, Glyma.07G213600, Glyma.18G114700, Glyma.03G033100, Glyma.07G181400, Glyma.04G219600, Glyma.11G025300, Glyma.12G119000, Glyma.18G113800, Glyma.09G043800, Glyma.20G237100, Glyma.10G187000, Glyma.02G001100, Glyma.13G183900, Glyma.18G298400, Glyma.20G177100, Glyma.19G130300, Glyma.08G096800, Glyma.06G171500, Glyma.11G189300, Glyma.06G099600,
Glyma.19G262800, Glyma.05G247300, Glyma.06G127900, Glyma.04G192600, Glyma.02G155600, Glyma.15G259500, Glyma.08G253800, Glyma.16G157300, Glyma.08G218700, Glyma.04G004500, Glyma.17G097200, Glyma.11G014500, Glyma.17G080300, Glyma.15G015300, Glyma.06G230700, Glyma.19G122900, Glyma.09G034600, Glyma.01G215400, Glyma.20G190200, Glyma.14G097800, Glyma.10G036200, Glyma.06G173200, Glyma.08G294500, Glyma.10G163200, Glyma.17G049000,
Glyma.01G065800, Glyma.09G107900, Glyma.19G018200, Glyma.06G020900, Glyma.06G157400, Glyma.10G024200, Glyma.19G145300, Glyma.18G111600, Glyma.10G133300, Glyma.02G062700, Glyma.16G120500, Glyma.01G217800, Glyma.20G016100, Glyma.10G169000, Glyma.08G350700, Glyma.20G096500, Glyma.19G075800, Glyma.U010200, Glyma.02G250200, Glyma.18G176400, Glyma.05G202600, Glyma.18G226200, Glyma.15G245600, Glyma.07G218100, Glyma.20G095200,
Glyma.07G212300, Glyma.11G152600, Glyma.16G158500, Glyma.11G104100, Glyma.03G075500, Glyma.17G243300, Glyma.03G069300, Glyma.02G017500, Glyma.06G123700, Glyma.07G016500, Glyma.13G265800, Glyma.12G015500, Glyma.12G036500, Glyma.04G005000, Glyma.16G014200, Glyma.09G064900, Glyma.04G016800, Glyma.03G198200, Glyma.09G065300, Glyma.19G205500, Glyma.15G039500, Glyma.07G207000, Glyma.18G171000, Glyma.10G180200, Glyma.02G221000,
Glyma.04G100300, Glyma.06G230100, Glyma.07G058700, Glyma.11G192800, Glyma.12G095700, Glyma.07G004100, Glyma.16G119300, Glyma.16G217800, Glyma.11G007300, Glyma.20G060400, Glyma.04G160400, Glyma.05G009300, Glyma.04G193300, Glyma.03G241100, Glyma.20G201500, Glyma.03G004700, Glyma.10G270200, Glyma.11G015000, Glyma.17G178200, Glyma.11G025400, Glyma.14G058600, Glyma.06G039300, Glyma.08G102000, Glyma.09G066400, Glyma.04G109500,
Glyma.08G192500, Glyma.03G149700, Glyma.08G222400, Glyma.07G144900, Glyma.13G245000, Glyma.13G180100, Glyma.10G254900, Glyma.02G132700, Glyma.09G013600, Glyma.05G211300, Glyma.16G027200, Glyma.12G061900, Glyma.06G122200, Glyma.06G129900, Glyma.16G195000, Glyma.08G199200, Glyma.06G306200, Glyma.06G089000, Glyma.15G207300, Glyma.02G051800, Glyma.12G079600, Glyma.06G206400, Glyma.04G098100, Glyma.02G277400, Glyma.06G286100,
Glyma.02G019700, Glyma.19G134400, Glyma.10G273500, Glyma.11G242200, Glyma.09G089600, Glyma.03G142400, Glyma.16G195700, Glyma.04G177500, Glyma.01G114100, Glyma.04G244900, Glyma.18G275600, Glyma.08G068400, Glyma.06G065900, Glyma.13G171200, Glyma.05G017900, Glyma.13G051300, Glyma.20G016400, Glyma.07G217800, Glyma.17G055400, Glyma.07G118300, Glyma.04G088800, Glyma.15G036000, Glyma.15G272500, Glyma.10G180400, Glyma.18G104200,
Glyma.17G157100, Glyma.08G126100, Glyma.08G070800, Glyma.12G007900, Glyma.05G020600

Regulon: Glyma.15G152000 targets
